Pyruvate fermentation to lactate in Perca flavescens

Class: Fermentation. Proteins placed by automatic annotation (unreviewed entries).

Sub-pathway: (S)-lactate from pyruvate
Step 1 of 1: L-lactate dehydrogenase (EC 1.1.1.27). Genes: EPR50_G00234940 (A0A484C0R0), EPR50_G00085720 (A0A484D219), EPR50_G00086900 (A0A484D2B8)
  (S)-lactate + NAD(+) = pyruvate + NADH + H(+) [RHEA:23444]
